AMP biosynthesis via de novo pathway in Paraburkholderia xenovorans LB400

Class: Purine metabolism. Proteins placed by automatic annotation (unreviewed entries).

Sub-pathway: AMP from IMP
Step 2 of 2: adenylosuccinate lyase (EC 4.3.2.2). Genes: Bxe_A0593 (Q13U99)
  (2S)-2-[5-amino-1-(5-phospho-beta-D-ribosyl)imidazole-4-carboxamido]succinate = 5-amino-1-(5-phospho-beta-D-ribosyl)imidazole-4-carboxamide + fumarate [RHEA:23920]
  N(6)-(1,2-dicarboxyethyl)-AMP = fumarate + AMP [RHEA:16853]
